Triacylglycerol biosynthesis in Viridothelium virens

Class: Glycerolipid metabolism. Proteins placed by automatic annotation (unreviewed entries).

Member: diacylglycerol O-acyltransferase (EC 2.3.1.20). Genes: EV356DRAFT_527431 (A0A6A6HHS2)
  an acyl-CoA + a 1,2-diacyl-sn-glycerol = a triacyl-sn-glycerol + CoA [RHEA:10868]
